Pathway: Vitamin digestion and absorption - Nestor notabilis (Kea)
KEGG pathway nnt04977
Organism: Nestor notabilis (Kea) (Eukaryotes > Animals > Birds > Psittaciformes)
Projected from a reference pathway through KEGG orthologs, so not all of it need apply to this organism.
Class: Organismal Systems > Digestive system

Vitamins are a diverse and chemically unrelated group of organic substances that share a common feature of being essential for normal health and well-being. They catalyze numerous biochemical reactions. Because humans and other mammals cannot synthesize these compounds (except for some synthesis of niacin), they must obtain them from exogenous sources via intestinal absorption. Vitamins are classified based on their solubility in water or fat. Most of the water-soluble vitamins are transported across the small intestinal membrane by carrier-mediated mechanisms, but vitamin B12, cobalamin, is transported by a receptor-mediated mechanism. Intestinal absorption of fat-soluble vitamins requires all of the processes needed for fat absorption. After digestion, these vitamins and the products of pancreatic hydrolysis of triglycerides (TG) are emulsified by bile salts to form mixed micelles which are taken up by intestinal enterocytes and incorporated into chylomicrons (CM). CM are then secreted into the lymphatic system, and finally moves into the plasma.

## Interactions and regulation (reference wiring, genes placed by orthology)
CUBN binds AMN.
Cyanocobalamin/Methylcobalamin/Cobamide coenzyme binds CUBN.
Cyanocobalamin/Methylcobalamin/Cobamide coenzyme binds MMACHC.
Retinol binds RBP2.

## Genes
CUBN (104408583): LOW QUALITY PROTEIN: cubilin [K14616]
AMN (104413835): protein amnionless [K18259]
LMBRD1 (104409208): probable lysosomal cobalamin transporter [K14617]
ABCD4 (104401641): ATP-binding cassette sub-family D member 4 [K05678; EC 7.6.2.8]
MMACHC (104405242): methylmalonic aciduria and homocystinuria type C protein [K14618; EC 1.16.1.6, 2.5.1.151]
ABCC1 (104409382): multidrug resistance-associated protein 1 [K05665; EC 7.6.2.3]
SLC19A2 (104409848): thiamine transporter 1 [K14610]
SLC52A3 (104408641): solute carrier family 52, riboflavin transporter, member 3 [K14620]
BTD (104411675): biotinidase [K01435; EC 3.5.1.12]
104401995: solute carrier family 23 member 1-like [K14611]
104408916: putative N-acetylated-alpha-linked acidic dipeptidase [K14592; EC 3.4.17.21]
SLC46A1 (104412728): LOW QUALITY PROTEIN: proton-coupled folate transporter [K14613]
SLC19A1 (104409776): folate transporter 1 [K14609]
SCARB1 (104410689): scavenger receptor class B member 1 [K13885]
104407392: pancreatic triacylglycerol lipase-like [K14073; EC 3.1.1.3]
RBP2 (104401757): retinol-binding protein 2 [K14622]
104404119: LOW QUALITY PROTEIN: apolipoprotein B-100-like [K14462]
